L-lysine degradation via saccharopine pathway in Cellvibrio mixtus

Class: Amino-acid degradation. Proteins placed by automatic annotation (unreviewed entries).

Sub-pathway: glutaryl-CoA from L-lysine
Step 6 of 6: dihydrolipoyllysine-residue succinyltransferase (EC 2.3.1.61). Genes: CBP51_17095 (A0A266Q4T6)
  N(6)-[(R)-dihydrolipoyl]-L-lysyl-[protein] + succinyl-CoA = N(6)-[(R)-S(8)-succinyldihydrolipoyl]-L-lysyl-[protein] + CoA [RHEA:15213]
